Glycerophospholipid metabolism in Komagataella phaffii GS115 (part 3 of 8)
Subsystem of ecModel_batch_improved (Yeast-Species-GEMs, ec_Komagataella_pastoris_GEM), a genome-scale metabolic model of Komagataella phaffii GS115. It holds 865 reactions and 35 genes.

- H2O [cell envelope] + 1-acylglycerophosphoethanolamine (16:0) [cell envelope] + 1.4065e-07 prot_C4R703 [cytoplasm] -> H+ [cell envelope] + palmitate [cell envelope] + sn-glycero-3-phosphoethanolamine [cell envelope]. LPE phospholipase B (16:0), cell envelope (No1), encoded by PAS_chr4_0153.
- H2O [cell envelope] + phosphatidylethanolamine (1-16:1, 2-16:1) [cell envelope] + 1.4065e-07 prot_C4R703 [cytoplasm] -> H+ [cell envelope] + palmitoleate [cell envelope] + 1-acylglycerophosphoethanolamine (16:1) [cell envelope]. PE phospholipase B (1-16:1, 2-16:1), cell envelope (No1), encoded by PAS_chr4_0153.
- H2O [cell envelope] + 1-acylglycerophosphoethanolamine (16:1) [cell envelope] + 1.4065e-07 prot_C4R703 [cytoplasm] -> H+ [cell envelope] + palmitoleate [cell envelope] + sn-glycero-3-phosphoethanolamine [cell envelope]. LPE phospholipase B (16:1), cell envelope (No1), encoded by PAS_chr4_0153.
- H2O [cell envelope] + phosphatidylethanolamine (1-18:0, 2-16:1) [cell envelope] + 1.4065e-07 prot_C4R703 [cytoplasm] -> H+ [cell envelope] + palmitoleate [cell envelope] + 1-acylglycerophosphoethanolamine (18:0) [cell envelope]. PE phospholipase B (1-18:0, 2-16:1), cell envelope (No1), encoded by PAS_chr4_0153.
- H2O [cell envelope] + 1-acylglycerophosphoethanolamine (18:0) [cell envelope] + 1.4065e-07 prot_C4R703 [cytoplasm] -> H+ [cell envelope] + stearate [cell envelope] + sn-glycero-3-phosphoethanolamine [cell envelope]. LPE phospholipase B (18:0), cell envelope (No1), encoded by PAS_chr4_0153.
- H2O [cell envelope] + phosphatidylethanolamine (1-18:1, 2-16:1) [cell envelope] + 1.4065e-07 prot_C4R703 [cytoplasm] -> H+ [cell envelope] + palmitoleate [cell envelope] + 1-acylglycerophosphoethanolamine (18:1) [cell envelope]. PE phospholipase B (1-18:1, 2-16:1), cell envelope (No1), encoded by PAS_chr4_0153.
- H2O [cell envelope] + 1-acylglycerophosphoethanolamine (18:1) [cell envelope] + 1.4065e-07 prot_C4R703 [cytoplasm] -> H+ [cell envelope] + oleate [cell envelope] + sn-glycero-3-phosphoethanolamine [cell envelope]. LPE phospholipase B (18:1), cell envelope (No1), encoded by PAS_chr4_0153.
- H2O [cell envelope] + phosphatidylethanolamine (1-16:0, 2-18:1) [cell envelope] + 1.4065e-07 prot_C4R703 [cytoplasm] -> H+ [cell envelope] + oleate [cell envelope] + 1-acylglycerophosphoethanolamine (16:0) [cell envelope]. PE phospholipase B (1-16:0, 2-18:1), cell envelope (No1), encoded by PAS_chr4_0153.
- H2O [cell envelope] + phosphatidylethanolamine (1-16:1, 2-18:1) [cell envelope] + 1.4065e-07 prot_C4R703 [cytoplasm] -> H+ [cell envelope] + oleate [cell envelope] + 1-acylglycerophosphoethanolamine (16:1) [cell envelope]. PE phospholipase B (1-16:1, 2-18:1), cell envelope (No1), encoded by PAS_chr4_0153.
- H2O [cell envelope] + phosphatidylethanolamine (1-18:0, 2-18:1) [cell envelope] + 1.4065e-07 prot_C4R703 [cytoplasm] -> H+ [cell envelope] + oleate [cell envelope] + 1-acylglycerophosphoethanolamine (18:0) [cell envelope]. PE phospholipase B (1-18:0, 2-18:1), cell envelope (No1), encoded by PAS_chr4_0153.
- H2O [cell envelope] + phosphatidylethanolamine (1-18:1, 2-18:1) [cell envelope] + 1.4065e-07 prot_C4R703 [cytoplasm] -> H+ [cell envelope] + oleate [cell envelope] + 1-acylglycerophosphoethanolamine (18:1) [cell envelope]. PE phospholipase B (1-18:1, 2-18:1), cell envelope (No1), encoded by PAS_chr4_0153.
- H2O [cell envelope] + phosphatidyl-L-serine (1-16:0, 2-16:1) [cell envelope] + 1.4065e-07 prot_C4R703 [cytoplasm] -> H+ [cell envelope] + palmitoleate [cell envelope] + 1-acylglycerophosphoserine (16:0) [cell envelope]. PS phospholipase B (1-16:0, 2-16:1), cell envelope (No1), encoded by PAS_chr4_0153.
- H2O [cell envelope] + 1-acylglycerophosphoserine (16:0) [cell envelope] + 1.4065e-07 prot_C4R703 [cytoplasm] -> H+ [cell envelope] + palmitate [cell envelope] + sn-glycero-3-phosphoserine [cell envelope]. LPS phospholipase B (16:0), cell envelope (No1), encoded by PAS_chr4_0153.
- H2O [cell envelope] + phosphatidyl-L-serine (1-16:1, 2-16:1) [cell envelope] + 1.4065e-07 prot_C4R703 [cytoplasm] -> H+ [cell envelope] + palmitoleate [cell envelope] + 1-acylglycerophosphoserine (16:1) [cell envelope]. PS phospholipase B (1-16:1, 2-16:1), cell envelope (No1), encoded by PAS_chr4_0153.
- H2O [cell envelope] + 1-acylglycerophosphoserine (16:1) [cell envelope] + 1.4065e-07 prot_C4R703 [cytoplasm] -> H+ [cell envelope] + palmitoleate [cell envelope] + sn-glycero-3-phosphoserine [cell envelope]. LPS phospholipase B (16:1), cell envelope (No1), encoded by PAS_chr4_0153.
- H2O [cell envelope] + phosphatidyl-L-serine (1-18:0, 2-16:1) [cell envelope] + 1.4065e-07 prot_C4R703 [cytoplasm] -> H+ [cell envelope] + palmitoleate [cell envelope] + 1-acylglycerophosphoserine (18:0) [cell envelope]. PS phospholipase B (1-18:0, 2-16:1), cell envelope (No1), encoded by PAS_chr4_0153.
- H2O [cell envelope] + 1-acylglycerophosphoserine (18:0) [cell envelope] + 1.4065e-07 prot_C4R703 [cytoplasm] -> H+ [cell envelope] + stearate [cell envelope] + sn-glycero-3-phosphoserine [cell envelope]. LPS phospholipase B (18:0), cell envelope (No1), encoded by PAS_chr4_0153.
- H2O [cell envelope] + phosphatidyl-L-serine (1-18:1, 2-16:1) [cell envelope] + 1.4065e-07 prot_C4R703 [cytoplasm] -> H+ [cell envelope] + palmitoleate [cell envelope] + 1-acylglycerophosphoserine (18:1) [cell envelope]. PS phospholipase B (1-18:1, 2-16:1), cell envelope (No1), encoded by PAS_chr4_0153.
- H2O [cell envelope] + 1-acylglycerophosphoserine (18:1) [cell envelope] + 1.4065e-07 prot_C4R703 [cytoplasm] -> H+ [cell envelope] + oleate [cell envelope] + sn-glycero-3-phosphoserine [cell envelope]. LPS phospholipase B (18:1), cell envelope (No1), encoded by PAS_chr4_0153.
- H2O [cell envelope] + phosphatidyl-L-serine (1-16:0, 2-18:1) [cell envelope] + 1.4065e-07 prot_C4R703 [cytoplasm] -> H+ [cell envelope] + oleate [cell envelope] + 1-acylglycerophosphoserine (16:0) [cell envelope]. PS phospholipase B (1-16:0, 2-18:1), cell envelope (No1), encoded by PAS_chr4_0153.
- H2O [cell envelope] + phosphatidyl-L-serine (1-16:1, 2-18:1) [cell envelope] + 1.4065e-07 prot_C4R703 [cytoplasm] -> H+ [cell envelope] + oleate [cell envelope] + 1-acylglycerophosphoserine (16:1) [cell envelope]. PS phospholipase B (1-16:1, 2-18:1), cell envelope (No1), encoded by PAS_chr4_0153.
- H2O [cell envelope] + phosphatidyl-L-serine (1-18:0, 2-18:1) [cell envelope] + 1.4065e-07 prot_C4R703 [cytoplasm] -> H+ [cell envelope] + oleate [cell envelope] + 1-acylglycerophosphoserine (18:0) [cell envelope]. PS phospholipase B (1-18:0, 2-18:1), cell envelope (No1), encoded by PAS_chr4_0153.
- H2O [cell envelope] + phosphatidyl-L-serine (1-18:1, 2-18:1) [cell envelope] + 1.4065e-07 prot_C4R703 [cytoplasm] -> H+ [cell envelope] + oleate [cell envelope] + 1-acylglycerophosphoserine (18:1) [cell envelope]. PS phospholipase B (1-18:1, 2-18:1), cell envelope (No1), encoded by PAS_chr4_0153.
- 1-phosphatidyl-1D-myo-inositol (1-16:0, 2-16:1) [cell envelope] + H2O [cell envelope] + 1.4065e-07 prot_C4R703 [cytoplasm] -> H+ [cell envelope] + palmitoleate [cell envelope] + 1-acylglycerophosphoinositol (16:0) [cell envelope]. PI phospholipase B (1-16:0, 2-16:1), cell envelope (No1), encoded by PAS_chr4_0153.
- H2O [cell envelope] + 1-acylglycerophosphoinositol (16:0) [cell envelope] + 1.4065e-07 prot_C4R703 [cytoplasm] -> H+ [cell envelope] + palmitate [cell envelope] + 1-(sn-glycero-3-phospho)-1D-myo-inositol [cell envelope]. LPI phospholipase B (16:0), cell envelope (No1), encoded by PAS_chr4_0153.
- 1-phosphatidyl-1D-myo-inositol (1-16:1, 2-16:1) [cell envelope] + H2O [cell envelope] + 1.4065e-07 prot_C4R703 [cytoplasm] -> H+ [cell envelope] + palmitoleate [cell envelope] + 1-acylglycerophosphoinositol (16:1) [cell envelope]. PI phospholipase B (1-16:1, 2-16:1), cell envelope (No1), encoded by PAS_chr4_0153.
- H2O [cell envelope] + 1-acylglycerophosphoinositol (16:1) [cell envelope] + 1.4065e-07 prot_C4R703 [cytoplasm] -> H+ [cell envelope] + palmitoleate [cell envelope] + 1-(sn-glycero-3-phospho)-1D-myo-inositol [cell envelope]. LPI phospholipase B (16:1), cell envelope (No1), encoded by PAS_chr4_0153.
- 1-phosphatidyl-1D-myo-inositol (1-18:0, 2-16:1) [cell envelope] + H2O [cell envelope] + 1.4065e-07 prot_C4R703 [cytoplasm] -> H+ [cell envelope] + palmitoleate [cell envelope] + 1-acylglycerophosphoinositol (18:0) [cell envelope]. PI phospholipase B (1-18:0, 2-16:1), cell envelope (No1), encoded by PAS_chr4_0153.
- H2O [cell envelope] + 1-acylglycerophosphoinositol (18:0) [cell envelope] + 1.4065e-07 prot_C4R703 [cytoplasm] -> H+ [cell envelope] + stearate [cell envelope] + 1-(sn-glycero-3-phospho)-1D-myo-inositol [cell envelope]. LPI phospholipase B (18:0), cell envelope (No1), encoded by PAS_chr4_0153.
- 1-phosphatidyl-1D-myo-inositol (1-18:1, 2-16:1) [cell envelope] + H2O [cell envelope] + 1.4065e-07 prot_C4R703 [cytoplasm] -> H+ [cell envelope] + palmitoleate [cell envelope] + 1-acylglycerophosphoinositol (18:1) [cell envelope]. PI phospholipase B (1-18:1, 2-16:1), cell envelope (No1), encoded by PAS_chr4_0153.
- H2O [cell envelope] + 1-acylglycerophosphoinositol (18:1) [cell envelope] + 1.4065e-07 prot_C4R703 [cytoplasm] -> H+ [cell envelope] + oleate [cell envelope] + 1-(sn-glycero-3-phospho)-1D-myo-inositol [cell envelope]. LPI phospholipase B (18:1), cell envelope (No1), encoded by PAS_chr4_0153.
- 1-phosphatidyl-1D-myo-inositol (1-16:0, 2-18:1) [cell envelope] + H2O [cell envelope] + 1.4065e-07 prot_C4R703 [cytoplasm] -> H+ [cell envelope] + oleate [cell envelope] + 1-acylglycerophosphoinositol (16:0) [cell envelope]. PI phospholipase B (1-16:0, 2-18:1), cell envelope (No1), encoded by PAS_chr4_0153.
- 1-phosphatidyl-1D-myo-inositol (1-16:1, 2-18:1) [cell envelope] + H2O [cell envelope] + 1.4065e-07 prot_C4R703 [cytoplasm] -> H+ [cell envelope] + oleate [cell envelope] + 1-acylglycerophosphoinositol (16:1) [cell envelope]. PI phospholipase B (1-16:1, 2-18:1), cell envelope (No1), encoded by PAS_chr4_0153.
- 1-phosphatidyl-1D-myo-inositol (1-18:0, 2-18:1) [cell envelope] + H2O [cell envelope] + 1.4065e-07 prot_C4R703 [cytoplasm] -> H+ [cell envelope] + oleate [cell envelope] + 1-acylglycerophosphoinositol (18:0) [cell envelope]. PI phospholipase B (1-18:0, 2-18:1), cell envelope (No1), encoded by PAS_chr4_0153.
- 1-phosphatidyl-1D-myo-inositol (1-18:1, 2-18:1) [cell envelope] + H2O [cell envelope] + 1.4065e-07 prot_C4R703 [cytoplasm] -> H+ [cell envelope] + oleate [cell envelope] + 1-acylglycerophosphoinositol (18:1) [cell envelope]. PI phospholipase B (1-18:1, 2-18:1), cell envelope (No1), encoded by PAS_chr4_0153.
- phosphatidylcholine (1-16:0, 2-16:1) [cell envelope] + H2O [cell envelope] + 1.5891e-06 prot_C4R558 [cytoplasm] -> choline [cell envelope] + H+ [cell envelope] + phosphatidate (1-16:0, 2-16:1) [cell envelope]. PC phospholipase D (1-16:0, 2-16:1), cell envelope (No1), encoded by PAS_chr3_0646.
- H2O [cell envelope] + phosphatidylcholine (1-16:1, 2-16:1) [cell envelope] + 1.5891e-06 prot_C4R558 [cytoplasm] -> choline [cell envelope] + H+ [cell envelope] + phosphatidate (1-16:1, 2-16:1) [cell envelope]. PC phospholipase D (1-16:1, 2-16:1), cell envelope (No1), encoded by PAS_chr3_0646.
- H2O [cell envelope] + phosphatidylcholine (1-18:0, 2-16:1) [cell envelope] + 1.5891e-06 prot_C4R558 [cytoplasm] -> choline [cell envelope] + H+ [cell envelope] + phosphatidate (1-18:0, 2-16:1) [cell envelope]. PC phospholipase D (1-18:0, 2-16:1), cell envelope (No1), encoded by PAS_chr3_0646.
- H2O [cell envelope] + phosphatidylcholine (1-18:1, 2-16:1) [cell envelope] + 1.5891e-06 prot_C4R558 [cytoplasm] -> choline [cell envelope] + H+ [cell envelope] + phosphatidate (1-18:1, 2-16:1) [cell envelope]. PC phospholipase D (1-18:1, 2-16:1), cell envelope (No1), encoded by PAS_chr3_0646.
- H2O [cell envelope] + phosphatidylcholine (1-16:0, 2-18:1) [cell envelope] + 1.5891e-06 prot_C4R558 [cytoplasm] -> choline [cell envelope] + H+ [cell envelope] + phosphatidate (1-16:0, 2-18:1) [cell envelope]. PC phospholipase D (1-16:0, 2-18:1), cell envelope (No1), encoded by PAS_chr3_0646.
- H2O [cell envelope] + phosphatidylcholine (1-16:1, 2-18:1) [cell envelope] + 1.5891e-06 prot_C4R558 [cytoplasm] -> choline [cell envelope] + H+ [cell envelope] + phosphatidate (1-16:1, 2-18:1) [cell envelope]. PC phospholipase D (1-16:1, 2-18:1), cell envelope (No1), encoded by PAS_chr3_0646.
- H2O [cell envelope] + phosphatidylcholine (1-18:0, 2-18:1) [cell envelope] + 1.5891e-06 prot_C4R558 [cytoplasm] -> choline [cell envelope] + H+ [cell envelope] + phosphatidate (1-18:0, 2-18:1) [cell envelope]. PC phospholipase D (1-18:0, 2-18:1), cell envelope (No1), encoded by PAS_chr3_0646.
- H2O [cell envelope] + phosphatidylcholine (1-18:1, 2-18:1) [cell envelope] + 1.5891e-06 prot_C4R558 [cytoplasm] -> choline [cell envelope] + H+ [cell envelope] + phosphatidate (1-18:1, 2-18:1) [cell envelope]. PC phospholipase D (1-18:1, 2-18:1), cell envelope (No1), encoded by PAS_chr3_0646.
- triglyceride (1-16:0, 2-16:1, 3-16:0) + H2O -> pmet_r_3264 in the lipid particle. TAG lipase (1-16:0, 2-16:1, 3-16:0), lipid particle (arm), encoded by PAS_chr4_0058 or PAS_chr2-1_0466 or PAS_chr1-1_0031.
- pmet_r_3264 [lipid particle] + 4.3862e-09 prot_C4R6Q8 [cytoplasm] -> H+ [lipid particle] + palmitate [lipid particle] + diglyceride (1-16:0, 2-16:1) [lipid particle]. TAG lipase (1-16:0, 2-16:1, 3-16:0), lipid particle (No1), encoded by PAS_chr4_0058.
- 4.3862e-09 prot_C4R0S0 [cytoplasm] + pmet_r_3264 [lipid particle] -> H+ [lipid particle] + palmitate [lipid particle] + diglyceride (1-16:0, 2-16:1) [lipid particle]. TAG lipase (1-16:0, 2-16:1, 3-16:0), lipid particle (No2), encoded by PAS_chr2-1_0466.
- pmet_r_3264 [lipid particle] + 4.3862e-09 prot_C4QVW4 [cytoplasm] -> H+ [lipid particle] + palmitate [lipid particle] + diglyceride (1-16:0, 2-16:1) [lipid particle]. TAG lipase (1-16:0, 2-16:1, 3-16:0), lipid particle (No3), encoded by PAS_chr1-1_0031.
- triglyceride (1-16:0, 2-16:1, 3-16:1) + H2O -> pmet_r_3265 in the lipid particle. TAG lipase (1-16:0, 2-16:1, 3-16:1), lipid particle (arm), encoded by PAS_chr4_0058 or PAS_chr2-1_0466.
- 4.3862e-09 prot_C4R6Q8 [cytoplasm] + pmet_r_3265 [lipid particle] -> H+ [lipid particle] + palmitoleate [lipid particle] + diglyceride (1-16:0, 2-16:1) [lipid particle]. TAG lipase (1-16:0, 2-16:1, 3-16:1), lipid particle (No1), encoded by PAS_chr4_0058.
- 4.3862e-09 prot_C4R0S0 [cytoplasm] + pmet_r_3265 [lipid particle] -> H+ [lipid particle] + palmitoleate [lipid particle] + diglyceride (1-16:0, 2-16:1) [lipid particle]. TAG lipase (1-16:0, 2-16:1, 3-16:1), lipid particle (No2), encoded by PAS_chr2-1_0466.
- triglyceride (1-16:0, 2-16:1, 3-18:0) + H2O -> pmet_r_3266 in the lipid particle. TAG lipase (1-16:0, 2-16:1, 3-18:0), lipid particle (arm), encoded by PAS_chr4_0058 or PAS_chr2-1_0466.
- 4.3862e-09 prot_C4R6Q8 [cytoplasm] + pmet_r_3266 [lipid particle] -> H+ [lipid particle] + stearate [lipid particle] + diglyceride (1-16:0, 2-16:1) [lipid particle]. TAG lipase (1-16:0, 2-16:1, 3-18:0), lipid particle (No1), encoded by PAS_chr4_0058.
- 4.3862e-09 prot_C4R0S0 [cytoplasm] + pmet_r_3266 [lipid particle] -> H+ [lipid particle] + stearate [lipid particle] + diglyceride (1-16:0, 2-16:1) [lipid particle]. TAG lipase (1-16:0, 2-16:1, 3-18:0), lipid particle (No2), encoded by PAS_chr2-1_0466.
- triglyceride (1-16:0, 2-16:1, 3-18:1) + H2O -> pmet_r_3267 in the lipid particle. TAG lipase (1-16:0, 2-16:1, 3-18:1), lipid particle (arm), encoded by PAS_chr4_0058 or PAS_chr2-1_0466.
- 4.3862e-09 prot_C4R6Q8 [cytoplasm] + pmet_r_3267 [lipid particle] -> H+ [lipid particle] + oleate [lipid particle] + diglyceride (1-16:0, 2-16:1) [lipid particle]. TAG lipase (1-16:0, 2-16:1, 3-18:1), lipid particle (No1), encoded by PAS_chr4_0058.
- 4.3862e-09 prot_C4R0S0 [cytoplasm] + pmet_r_3267 [lipid particle] -> H+ [lipid particle] + oleate [lipid particle] + diglyceride (1-16:0, 2-16:1) [lipid particle]. TAG lipase (1-16:0, 2-16:1, 3-18:1), lipid particle (No2), encoded by PAS_chr2-1_0466.
- triglyceride (1-16:1, 2-16:1, 3-16:0) + H2O -> pmet_r_3268 in the lipid particle. TAG lipase (1-16:1, 2-16:1, 3-16:0), lipid particle (arm), encoded by PAS_chr4_0058 or PAS_chr2-1_0466.
- 4.3862e-09 prot_C4R6Q8 [cytoplasm] + pmet_r_3268 [lipid particle] -> H+ [lipid particle] + palmitate [lipid particle] + diglyceride (1-16:1, 2-16:1) [lipid particle]. TAG lipase (1-16:1, 2-16:1, 3-16:0), lipid particle (No1), encoded by PAS_chr4_0058.
- 4.3862e-09 prot_C4R0S0 [cytoplasm] + pmet_r_3268 [lipid particle] -> H+ [lipid particle] + palmitate [lipid particle] + diglyceride (1-16:1, 2-16:1) [lipid particle]. TAG lipase (1-16:1, 2-16:1, 3-16:0), lipid particle (No2), encoded by PAS_chr2-1_0466.
- triglyceride (1-16:1, 2-16:1, 3-16:1) + H2O -> pmet_r_3269 in the lipid particle. TAG lipase (1-16:1, 2-16:1, 3-16:1), lipid particle (arm), encoded by PAS_chr4_0058 or PAS_chr2-1_0466.
- 4.3862e-09 prot_C4R6Q8 [cytoplasm] + pmet_r_3269 [lipid particle] -> H+ [lipid particle] + palmitoleate [lipid particle] + diglyceride (1-16:1, 2-16:1) [lipid particle]. TAG lipase (1-16:1, 2-16:1, 3-16:1), lipid particle (No1), encoded by PAS_chr4_0058.
- 4.3862e-09 prot_C4R0S0 [cytoplasm] + pmet_r_3269 [lipid particle] -> H+ [lipid particle] + palmitoleate [lipid particle] + diglyceride (1-16:1, 2-16:1) [lipid particle]. TAG lipase (1-16:1, 2-16:1, 3-16:1), lipid particle (No2), encoded by PAS_chr2-1_0466.
- triglyceride (1-16:1, 2-16:1, 3-18:0) + H2O -> pmet_r_3270 in the lipid particle. TAG lipase (1-16:1, 2-16:1, 3-18:0), lipid particle (arm), encoded by PAS_chr4_0058 or PAS_chr2-1_0466.
- 4.3862e-09 prot_C4R6Q8 [cytoplasm] + pmet_r_3270 [lipid particle] -> H+ [lipid particle] + stearate [lipid particle] + diglyceride (1-16:1, 2-16:1) [lipid particle]. TAG lipase (1-16:1, 2-16:1, 3-18:0), lipid particle (No1), encoded by PAS_chr4_0058.
- 4.3862e-09 prot_C4R0S0 [cytoplasm] + pmet_r_3270 [lipid particle] -> H+ [lipid particle] + stearate [lipid particle] + diglyceride (1-16:1, 2-16:1) [lipid particle]. TAG lipase (1-16:1, 2-16:1, 3-18:0), lipid particle (No2), encoded by PAS_chr2-1_0466.
- triglyceride (1-16:1, 2-16:1, 3-18:1) + H2O -> pmet_r_3271 in the lipid particle. TAG lipase (1-16:1, 2-16:1, 3-18:1), lipid particle (arm), encoded by PAS_chr4_0058 or PAS_chr2-1_0466.
- 4.3862e-09 prot_C4R6Q8 [cytoplasm] + pmet_r_3271 [lipid particle] -> H+ [lipid particle] + oleate [lipid particle] + diglyceride (1-16:1, 2-16:1) [lipid particle]. TAG lipase (1-16:1, 2-16:1, 3-18:1), lipid particle (No1), encoded by PAS_chr4_0058.
- 4.3862e-09 prot_C4R0S0 [cytoplasm] + pmet_r_3271 [lipid particle] -> H+ [lipid particle] + oleate [lipid particle] + diglyceride (1-16:1, 2-16:1) [lipid particle]. TAG lipase (1-16:1, 2-16:1, 3-18:1), lipid particle (No2), encoded by PAS_chr2-1_0466.
- triglyceride (1-18:0, 2-16:1, 3-16:0) + H2O -> pmet_r_3272 in the lipid particle. TAG lipase (1-18:0, 2-16:1, 3-16:0), lipid particle (arm), encoded by PAS_chr4_0058 or PAS_chr2-1_0466.
- 4.3862e-09 prot_C4R6Q8 [cytoplasm] + pmet_r_3272 [lipid particle] -> H+ [lipid particle] + palmitate [lipid particle] + diglyceride (1-18:0, 2-16:1) [lipid particle]. TAG lipase (1-18:0, 2-16:1, 3-16:0), lipid particle (No1), encoded by PAS_chr4_0058.
- 4.3862e-09 prot_C4R0S0 [cytoplasm] + pmet_r_3272 [lipid particle] -> H+ [lipid particle] + palmitate [lipid particle] + diglyceride (1-18:0, 2-16:1) [lipid particle]. TAG lipase (1-18:0, 2-16:1, 3-16:0), lipid particle (No2), encoded by PAS_chr2-1_0466.
- triglyceride (1-18:0, 2-16:1, 3-16:1) + H2O -> pmet_r_3273 in the lipid particle. TAG lipase (1-18:0, 2-16:1, 3-16:1), lipid particle (arm), encoded by PAS_chr4_0058 or PAS_chr2-1_0466.
- 4.3862e-09 prot_C4R6Q8 [cytoplasm] + pmet_r_3273 [lipid particle] -> H+ [lipid particle] + palmitoleate [lipid particle] + diglyceride (1-18:0, 2-16:1) [lipid particle]. TAG lipase (1-18:0, 2-16:1, 3-16:1), lipid particle (No1), encoded by PAS_chr4_0058.
- 4.3862e-09 prot_C4R0S0 [cytoplasm] + pmet_r_3273 [lipid particle] -> H+ [lipid particle] + palmitoleate [lipid particle] + diglyceride (1-18:0, 2-16:1) [lipid particle]. TAG lipase (1-18:0, 2-16:1, 3-16:1), lipid particle (No2), encoded by PAS_chr2-1_0466.
- triglyceride (1-18:0, 2-16:1, 3-18:0) + H2O -> pmet_r_3274 in the lipid particle. TAG lipase (1-18:0, 2-16:1, 3-18:0), lipid particle (arm), encoded by PAS_chr4_0058 or PAS_chr2-1_0466.
- 4.3862e-09 prot_C4R6Q8 [cytoplasm] + pmet_r_3274 [lipid particle] -> H+ [lipid particle] + stearate [lipid particle] + diglyceride (1-18:0, 2-16:1) [lipid particle]. TAG lipase (1-18:0, 2-16:1, 3-18:0), lipid particle (No1), encoded by PAS_chr4_0058.
- 4.3862e-09 prot_C4R0S0 [cytoplasm] + pmet_r_3274 [lipid particle] -> H+ [lipid particle] + stearate [lipid particle] + diglyceride (1-18:0, 2-16:1) [lipid particle]. TAG lipase (1-18:0, 2-16:1, 3-18:0), lipid particle (No2), encoded by PAS_chr2-1_0466.
- triglyceride (1-18:0, 2-16:1, 3-18:1) + H2O -> pmet_r_3275 in the lipid particle. TAG lipase (1-18:0, 2-16:1, 3-18:1), lipid particle (arm), encoded by PAS_chr4_0058 or PAS_chr2-1_0466.
- 4.3862e-09 prot_C4R6Q8 [cytoplasm] + pmet_r_3275 [lipid particle] -> H+ [lipid particle] + oleate [lipid particle] + diglyceride (1-18:0, 2-16:1) [lipid particle]. TAG lipase (1-18:0, 2-16:1, 3-18:1), lipid particle (No1), encoded by PAS_chr4_0058.
- 4.3862e-09 prot_C4R0S0 [cytoplasm] + pmet_r_3275 [lipid particle] -> H+ [lipid particle] + oleate [lipid particle] + diglyceride (1-18:0, 2-16:1) [lipid particle]. TAG lipase (1-18:0, 2-16:1, 3-18:1), lipid particle (No2), encoded by PAS_chr2-1_0466.
- triglyceride (1-18:1, 2-16:1, 3-16:0) + H2O -> pmet_r_3276 in the lipid particle. TAG lipase (1-18:1, 2-16:1, 3-16:0), lipid particle (arm), encoded by PAS_chr4_0058 or PAS_chr2-1_0466.
- 4.3862e-09 prot_C4R6Q8 [cytoplasm] + pmet_r_3276 [lipid particle] -> H+ [lipid particle] + palmitate [lipid particle] + diglyceride (1-18:1, 2-16:1) [lipid particle]. TAG lipase (1-18:1, 2-16:1, 3-16:0), lipid particle (No1), encoded by PAS_chr4_0058.
- 4.3862e-09 prot_C4R0S0 [cytoplasm] + pmet_r_3276 [lipid particle] -> H+ [lipid particle] + palmitate [lipid particle] + diglyceride (1-18:1, 2-16:1) [lipid particle]. TAG lipase (1-18:1, 2-16:1, 3-16:0), lipid particle (No2), encoded by PAS_chr2-1_0466.
- triglyceride (1-18:1, 2-16:1, 3-16:1) + H2O -> pmet_r_3277 in the lipid particle. TAG lipase (1-18:1, 2-16:1, 3-16:1), lipid particle (arm), encoded by PAS_chr4_0058 or PAS_chr2-1_0466.
- 4.3862e-09 prot_C4R6Q8 [cytoplasm] + pmet_r_3277 [lipid particle] -> H+ [lipid particle] + palmitoleate [lipid particle] + diglyceride (1-18:1, 2-16:1) [lipid particle]. TAG lipase (1-18:1, 2-16:1, 3-16:1), lipid particle (No1), encoded by PAS_chr4_0058.
- 4.3862e-09 prot_C4R0S0 [cytoplasm] + pmet_r_3277 [lipid particle] -> H+ [lipid particle] + palmitoleate [lipid particle] + diglyceride (1-18:1, 2-16:1) [lipid particle]. TAG lipase (1-18:1, 2-16:1, 3-16:1), lipid particle (No2), encoded by PAS_chr2-1_0466.
- triglyceride (1-18:1, 2-16:1, 3-18:0) + H2O -> pmet_r_3278 in the lipid particle. TAG lipase (1-18:1, 2-16:1, 3-18:0), lipid particle (arm), encoded by PAS_chr4_0058 or PAS_chr2-1_0466.
- 4.3862e-09 prot_C4R6Q8 [cytoplasm] + pmet_r_3278 [lipid particle] -> H+ [lipid particle] + stearate [lipid particle] + diglyceride (1-18:1, 2-16:1) [lipid particle]. TAG lipase (1-18:1, 2-16:1, 3-18:0), lipid particle (No1), encoded by PAS_chr4_0058.
- 4.3862e-09 prot_C4R0S0 [cytoplasm] + pmet_r_3278 [lipid particle] -> H+ [lipid particle] + stearate [lipid particle] + diglyceride (1-18:1, 2-16:1) [lipid particle]. TAG lipase (1-18:1, 2-16:1, 3-18:0), lipid particle (No2), encoded by PAS_chr2-1_0466.
- triglyceride (1-18:1, 2-16:1, 3-18:1) + H2O -> pmet_r_3279 in the lipid particle. TAG lipase (1-18:1, 2-16:1, 3-18:1), lipid particle (arm), encoded by PAS_chr4_0058 or PAS_chr2-1_0466.
- 4.3862e-09 prot_C4R6Q8 [cytoplasm] + pmet_r_3279 [lipid particle] -> H+ [lipid particle] + oleate [lipid particle] + diglyceride (1-18:1, 2-16:1) [lipid particle]. TAG lipase (1-18:1, 2-16:1, 3-18:1), lipid particle (No1), encoded by PAS_chr4_0058.
- 4.3862e-09 prot_C4R0S0 [cytoplasm] + pmet_r_3279 [lipid particle] -> H+ [lipid particle] + oleate [lipid particle] + diglyceride (1-18:1, 2-16:1) [lipid particle]. TAG lipase (1-18:1, 2-16:1, 3-18:1), lipid particle (No2), encoded by PAS_chr2-1_0466.
- triglyceride (1-16:0, 2-18:1, 3-16:0) + H2O -> pmet_r_3280 in the lipid particle. TAG lipase (1-16:0, 2-18:1, 3-16:0), lipid particle (arm), encoded by PAS_chr4_0058 or PAS_chr2-1_0466.
- 4.3862e-09 prot_C4R6Q8 [cytoplasm] + pmet_r_3280 [lipid particle] -> H+ [lipid particle] + palmitate [lipid particle] + diglyceride (1-16:0, 2-18:1) [lipid particle]. TAG lipase (1-16:0, 2-18:1, 3-16:0), lipid particle (No1), encoded by PAS_chr4_0058.
- 4.3862e-09 prot_C4R0S0 [cytoplasm] + pmet_r_3280 [lipid particle] -> H+ [lipid particle] + palmitate [lipid particle] + diglyceride (1-16:0, 2-18:1) [lipid particle]. TAG lipase (1-16:0, 2-18:1, 3-16:0), lipid particle (No2), encoded by PAS_chr2-1_0466.
- triglyceride (1-16:0, 2-18:1, 3-16:1) + H2O -> pmet_r_3281 in the lipid particle. TAG lipase (1-16:0, 2-18:1, 3-16:1), lipid particle (arm), encoded by PAS_chr4_0058 or PAS_chr2-1_0466.
- 4.3862e-09 prot_C4R6Q8 [cytoplasm] + pmet_r_3281 [lipid particle] -> H+ [lipid particle] + palmitoleate [lipid particle] + diglyceride (1-16:0, 2-18:1) [lipid particle]. TAG lipase (1-16:0, 2-18:1, 3-16:1), lipid particle (No1), encoded by PAS_chr4_0058.
- 4.3862e-09 prot_C4R0S0 [cytoplasm] + pmet_r_3281 [lipid particle] -> H+ [lipid particle] + palmitoleate [lipid particle] + diglyceride (1-16:0, 2-18:1) [lipid particle]. TAG lipase (1-16:0, 2-18:1, 3-16:1), lipid particle (No2), encoded by PAS_chr2-1_0466.
- triglyceride (1-16:0, 2-18:1, 3-18:0) + H2O -> pmet_r_3282 in the lipid particle. TAG lipase (1-16:0, 2-18:1, 3-18:0), lipid particle (arm), encoded by PAS_chr4_0058 or PAS_chr2-1_0466.
- 4.3862e-09 prot_C4R6Q8 [cytoplasm] + pmet_r_3282 [lipid particle] -> H+ [lipid particle] + stearate [lipid particle] + diglyceride (1-16:0, 2-18:1) [lipid particle]. TAG lipase (1-16:0, 2-18:1, 3-18:0), lipid particle (No1), encoded by PAS_chr4_0058.
- 4.3862e-09 prot_C4R0S0 [cytoplasm] + pmet_r_3282 [lipid particle] -> H+ [lipid particle] + stearate [lipid particle] + diglyceride (1-16:0, 2-18:1) [lipid particle]. TAG lipase (1-16:0, 2-18:1, 3-18:0), lipid particle (No2), encoded by PAS_chr2-1_0466.
- triglyceride (1-16:0, 2-18:1, 3-18:1) + H2O -> pmet_r_3283 in the lipid particle. TAG lipase (1-16:0, 2-18:1, 3-18:1), lipid particle (arm), encoded by PAS_chr4_0058 or PAS_chr2-1_0466.
- 4.3862e-09 prot_C4R6Q8 [cytoplasm] + pmet_r_3283 [lipid particle] -> H+ [lipid particle] + oleate [lipid particle] + diglyceride (1-16:0, 2-18:1) [lipid particle]. TAG lipase (1-16:0, 2-18:1, 3-18:1), lipid particle (No1), encoded by PAS_chr4_0058.
- 4.3862e-09 prot_C4R0S0 [cytoplasm] + pmet_r_3283 [lipid particle] -> H+ [lipid particle] + oleate [lipid particle] + diglyceride (1-16:0, 2-18:1) [lipid particle]. TAG lipase (1-16:0, 2-18:1, 3-18:1), lipid particle (No2), encoded by PAS_chr2-1_0466.
- triglyceride (1-16:1, 2-18:1, 3-16:0) + H2O -> pmet_r_3284 in the lipid particle. TAG lipase (1-16:1, 2-18:1, 3-16:0), lipid particle (arm), encoded by PAS_chr4_0058 or PAS_chr2-1_0466.
- 4.3862e-09 prot_C4R6Q8 [cytoplasm] + pmet_r_3284 [lipid particle] -> H+ [lipid particle] + palmitate [lipid particle] + diglyceride (1-16:1, 2-18:1) [lipid particle]. TAG lipase (1-16:1, 2-18:1, 3-16:0), lipid particle (No1), encoded by PAS_chr4_0058.
- 4.3862e-09 prot_C4R0S0 [cytoplasm] + pmet_r_3284 [lipid particle] -> H+ [lipid particle] + palmitate [lipid particle] + diglyceride (1-16:1, 2-18:1) [lipid particle]. TAG lipase (1-16:1, 2-18:1, 3-16:0), lipid particle (No2), encoded by PAS_chr2-1_0466.
- triglyceride (1-16:1, 2-18:1, 3-16:1) + H2O -> pmet_r_3285 in the lipid particle. TAG lipase (1-16:1, 2-18:1, 3-16:1), lipid particle (arm), encoded by PAS_chr4_0058 or PAS_chr2-1_0466.
- 4.3862e-09 prot_C4R6Q8 [cytoplasm] + pmet_r_3285 [lipid particle] -> H+ [lipid particle] + palmitoleate [lipid particle] + diglyceride (1-16:1, 2-18:1) [lipid particle]. TAG lipase (1-16:1, 2-18:1, 3-16:1), lipid particle (No1), encoded by PAS_chr4_0058.
- 4.3862e-09 prot_C4R0S0 [cytoplasm] + pmet_r_3285 [lipid particle] -> H+ [lipid particle] + palmitoleate [lipid particle] + diglyceride (1-16:1, 2-18:1) [lipid particle]. TAG lipase (1-16:1, 2-18:1, 3-16:1), lipid particle (No2), encoded by PAS_chr2-1_0466.
- triglyceride (1-16:1, 2-18:1, 3-18:0) + H2O -> pmet_r_3286 in the lipid particle. TAG lipase (1-16:1, 2-18:1, 3-18:0), lipid particle (arm), encoded by PAS_chr4_0058 or PAS_chr2-1_0466.
- 4.3862e-09 prot_C4R6Q8 [cytoplasm] + pmet_r_3286 [lipid particle] -> H+ [lipid particle] + stearate [lipid particle] + diglyceride (1-16:1, 2-18:1) [lipid particle]. TAG lipase (1-16:1, 2-18:1, 3-18:0), lipid particle (No1), encoded by PAS_chr4_0058.
- 4.3862e-09 prot_C4R0S0 [cytoplasm] + pmet_r_3286 [lipid particle] -> H+ [lipid particle] + stearate [lipid particle] + diglyceride (1-16:1, 2-18:1) [lipid particle]. TAG lipase (1-16:1, 2-18:1, 3-18:0), lipid particle (No2), encoded by PAS_chr2-1_0466.
- triglyceride (1-16:1, 2-18:1, 3-18:1) + H2O -> pmet_r_3287 in the lipid particle. TAG lipase (1-16:1, 2-18:1, 3-18:1), lipid particle (arm), encoded by PAS_chr4_0058 or PAS_chr2-1_0466.
- 4.3862e-09 prot_C4R6Q8 [cytoplasm] + pmet_r_3287 [lipid particle] -> H+ [lipid particle] + oleate [lipid particle] + diglyceride (1-16:1, 2-18:1) [lipid particle]. TAG lipase (1-16:1, 2-18:1, 3-18:1), lipid particle (No1), encoded by PAS_chr4_0058.
- 4.3862e-09 prot_C4R0S0 [cytoplasm] + pmet_r_3287 [lipid particle] -> H+ [lipid particle] + oleate [lipid particle] + diglyceride (1-16:1, 2-18:1) [lipid particle]. TAG lipase (1-16:1, 2-18:1, 3-18:1), lipid particle (No2), encoded by PAS_chr2-1_0466.
- triglyceride (1-18:0, 2-18:1, 3-16:0) + H2O -> pmet_r_3288 in the lipid particle. TAG lipase (1-18:0, 2-18:1, 3-16:0), lipid particle (arm), encoded by PAS_chr4_0058 or PAS_chr2-1_0466.
- 4.3862e-09 prot_C4R6Q8 [cytoplasm] + pmet_r_3288 [lipid particle] -> H+ [lipid particle] + palmitate [lipid particle] + diglyceride (1-18:0, 2-18:1) [lipid particle]. TAG lipase (1-18:0, 2-18:1, 3-16:0), lipid particle (No1), encoded by PAS_chr4_0058.
- 4.3862e-09 prot_C4R0S0 [cytoplasm] + pmet_r_3288 [lipid particle] -> H+ [lipid particle] + palmitate [lipid particle] + diglyceride (1-18:0, 2-18:1) [lipid particle]. TAG lipase (1-18:0, 2-18:1, 3-16:0), lipid particle (No2), encoded by PAS_chr2-1_0466.
- triglyceride (1-18:0, 2-18:1, 3-16:1) + H2O -> pmet_r_3289 in the lipid particle. TAG lipase (1-18:0, 2-18:1, 3-16:1), lipid particle (arm), encoded by PAS_chr4_0058 or PAS_chr2-1_0466.
- 4.3862e-09 prot_C4R6Q8 [cytoplasm] + pmet_r_3289 [lipid particle] -> H+ [lipid particle] + palmitoleate [lipid particle] + diglyceride (1-18:0, 2-18:1) [lipid particle]. TAG lipase (1-18:0, 2-18:1, 3-16:1), lipid particle (No1), encoded by PAS_chr4_0058.
- 4.3862e-09 prot_C4R0S0 [cytoplasm] + pmet_r_3289 [lipid particle] -> H+ [lipid particle] + palmitoleate [lipid particle] + diglyceride (1-18:0, 2-18:1) [lipid particle]. TAG lipase (1-18:0, 2-18:1, 3-16:1), lipid particle (No2), encoded by PAS_chr2-1_0466.
- triglyceride (1-18:0, 2-18:1, 3-18:0) + H2O -> pmet_r_3290 in the lipid particle. TAG lipase (1-18:0, 2-18:1, 3-18:0), lipid particle (arm), encoded by PAS_chr4_0058 or PAS_chr2-1_0466.
- 4.3862e-09 prot_C4R6Q8 [cytoplasm] + pmet_r_3290 [lipid particle] -> H+ [lipid particle] + stearate [lipid particle] + diglyceride (1-18:0, 2-18:1) [lipid particle]. TAG lipase (1-18:0, 2-18:1, 3-18:0), lipid particle (No1), encoded by PAS_chr4_0058.
- 4.3862e-09 prot_C4R0S0 [cytoplasm] + pmet_r_3290 [lipid particle] -> H+ [lipid particle] + stearate [lipid particle] + diglyceride (1-18:0, 2-18:1) [lipid particle]. TAG lipase (1-18:0, 2-18:1, 3-18:0), lipid particle (No2), encoded by PAS_chr2-1_0466.
- triglyceride (1-18:0, 2-18:1, 3-18:1) + H2O -> pmet_r_3291 in the lipid particle. TAG lipase (1-18:0, 2-18:1, 3-18:1), lipid particle (arm), encoded by PAS_chr4_0058 or PAS_chr2-1_0466.
- 4.3862e-09 prot_C4R6Q8 [cytoplasm] + pmet_r_3291 [lipid particle] -> H+ [lipid particle] + oleate [lipid particle] + diglyceride (1-18:0, 2-18:1) [lipid particle]. TAG lipase (1-18:0, 2-18:1, 3-18:1), lipid particle (No1), encoded by PAS_chr4_0058.
- 4.3862e-09 prot_C4R0S0 [cytoplasm] + pmet_r_3291 [lipid particle] -> H+ [lipid particle] + oleate [lipid particle] + diglyceride (1-18:0, 2-18:1) [lipid particle]. TAG lipase (1-18:0, 2-18:1, 3-18:1), lipid particle (No2), encoded by PAS_chr2-1_0466.
- triglyceride (1-18:1, 2-18:1, 3-16:0) + H2O -> pmet_r_3292 in the lipid particle. TAG lipase (1-18:1, 2-18:1, 3-16:0), lipid particle (arm), encoded by PAS_chr4_0058 or PAS_chr2-1_0466.
- 4.3862e-09 prot_C4R6Q8 [cytoplasm] + pmet_r_3292 [lipid particle] -> H+ [lipid particle] + palmitate [lipid particle] + diglyceride (1-18:1, 2-18:1) [lipid particle]. TAG lipase (1-18:1, 2-18:1, 3-16:0), lipid particle (No1), encoded by PAS_chr4_0058.
- 4.3862e-09 prot_C4R0S0 [cytoplasm] + pmet_r_3292 [lipid particle] -> H+ [lipid particle] + palmitate [lipid particle] + diglyceride (1-18:1, 2-18:1) [lipid particle]. TAG lipase (1-18:1, 2-18:1, 3-16:0), lipid particle (No2), encoded by PAS_chr2-1_0466.
- triglyceride (1-18:1, 2-18:1, 3-16:1) + H2O -> pmet_r_3293 in the lipid particle. TAG lipase (1-18:1, 2-18:1, 3-16:1), lipid particle (arm), encoded by PAS_chr4_0058 or PAS_chr2-1_0466.